Malonyl-CoA biosynthesis in Roseinatronobacter bogoriensis subsp. barguzinensis

Class: Lipid metabolism. Proteins placed by automatic annotation (unreviewed entries).

Sub-pathway: malonyl-CoA from acetyl-CoA
Step 1 of 1: biotin carboxylase (EC 6.3.4.14). Genes: accC (BG454_09040, A0A2K8KKY7)
  N(6)-biotinyl-L-lysyl-[protein] + hydrogencarbonate + ATP = N(6)-carboxybiotinyl-L-lysyl-[protein] + ADP + phosphate + H(+) [RHEA:13501]
Step 1 of 1: acetyl-CoA carboxytransferase (EC 2.1.3.15). Genes: accA (BG454_15600, A0A2K8KJF2), accD (BG454_17445, A0A2K8KN12)
  N(6)-carboxybiotinyl-L-lysyl-[protein] + acetyl-CoA = N(6)-biotinyl-L-lysyl-[protein] + malonyl-CoA [RHEA:54728]
